Organism: Ophiostoma piceae UAMH 11346. Proteins placed by automatic annotation (unreviewed entries).

Sub-pathway: L-kynurenine from L-tryptophan
Step 2 of 2: arylformamidase (EC 3.5.1.9). Genes: F503_00620 (S3CMY5)
  N-formyl-L-kynurenine + H2O = L-kynurenine + formate + H(+) [RHEA:13009]

Pathway: L-tryptophan degradation via kynurenine pathway (amino-acid degradation) in Ophiostoma piceae UAMH 11346.
